L-lysine biosynthesis via DAP pathway in Tetrapisispora phaffii CBS 4417

Class: Amino-acid biosynthesis. Proteins placed by automatic annotation (unreviewed entries).

Sub-pathway: (S)-tetrahydrodipicolinate from L-aspartate
Step 2 of 4: aspartate-semialdehyde dehydrogenase (EC 1.2.1.11). Genes: TPHA0A01480 (TPHA_0A01480, G8BMV3)
  L-aspartate 4-semialdehyde + phosphate + NADP(+) = 4-phospho-L-aspartate + NADPH + H(+) [RHEA:24284]
